Protein lipoylation via endogenous pathway in Rickettsia sibirica 246

Class: Protein modification. Proteins placed by automatic annotation (unreviewed entries).

Sub-pathway: protein N(6)-(lipoyl)lysine from octanoyl-[acyl-carrier-protein]
Step 1 of 2: lipoyl(octanoyl) transferase (EC 2.3.1.181). Genes: lipB (rsib_orf736, Q7PA94)
  octanoyl-[ACP] + L-lysyl-[protein] = N(6)-octanoyl-L-lysyl-[protein] + holo-[ACP] + H(+) [RHEA:17665]
Step 2 of 2: lipoyl synthase (EC 2.8.1.8). Genes: lipA (rsib_orf961, Q7P9P6)
  [[Fe-S] cluster scaffold protein carrying a second [4Fe-4S](2+) cluster] + N(6)-octanoyl-L-lysyl-[protein] + 2 oxidized [2Fe-2S]-[ferredoxin] + 2 S-adenosyl-L-methionine + 4 H(+) = [[Fe-S] cluster scaffold protein] + N(6)-[(R)-dihydrolipoyl]-L-lysyl-[protein] + 4 Fe(3+) + 2 hydrogen sulfide + 2 5'-deoxyadenosine + 2 L-methionine + 2 reduced [2Fe-2S]-[ferredoxin] [RHEA:16585]
